Organism: Mus musculus (translated from human by orthology)

Regulation collected from pathway and interaction resources:
- Phosphorylation at Tyr32 by Fyn [REACH, RLIMS-P, Sparser, dbPTM; PMID 19652227, 22443207, 30565051, 31680630, 32655376, 19690332]
- Phosphorylation at Tyr499 by Fer [PhosphoSite, REACH, Sparser; PMID 32655376]
- Phosphorylation at Thr509 by Gsk3b [KEA, PhosphoSite, REACH, RLIMS-P, Reactome, SIGNOR, Sparser, phosphoELM; PMID 15345747, 15466863, 16964243, 19541473, 20961402, 23308041, 24416616, 24765134, 24904280, 25040932, 25628530, 27392015, 28674493, 31453129, 31771416, 32610629, 32655376, 32804096]; Gsk3a [PhosphoSite]
- Phosphorylation at Thr514 by Gsk3b [BEL-Large-Corpus, HPRD, KEA, PhosphoNetworks, PhosphoSite, REACH, RLIMS-P, Reactome, SIGNOR, Sparser, phosphoELM; PMID 15652488, 16964243, 18491316, 18669648, 19413330, 19651622, 15466863, 15212693, 16190365, 16230462, 20961402, 21345331, 24765134, 24904280, 24923837, 25040932, 25628530, 25995380, 26952865, 27392015, 28077789, 28674493, 30816227, 31069225, 31453129, 31453382, 31771416, 32019603, 32610629, 32655376, 33805800]; Ttbk1 [REACH, SIGNOR, Sparser; PMID 32019603]; Gsk3a [PhosphoSite]
- Phosphorylation at Ser518 by Gsk3b [KEA, PhosphoNetworks, PhosphoSite, REACH, RLIMS-P, Reactome, SIGNOR, Sparser, phosphoELM; PMID 15466863, 15483118, 15652488, 20961402, 24765134, 24904280, 25628530, 28674493, 31771416, 32655376]; Gsk3a [PhosphoSite]
- Phosphorylation at Ser522 by Cdk5 [PhosphoSite, REACH, RLIMS-P, SIGNOR, Sparser; PMID 15483118, 15652488, 15676027, 16611631, 17902168, 18220421, 19541473, 20961402, 21822644, 21943307, 22279220, 22826151, 23044265, 23308041, 23776568, 25040932, 25104922, 25628530, 26555036, 26819770, 27149854, 27392015, 27609071, 28077789, 28445771, 28648892, 28660485, 28674493, 29758318, 29847471, 30565051, 30915713, 31080913, 31246731, 31771416, 32019603, 32571373, 32655376, 32773603, 32804096, 33478555]; Gsk3a [PhosphoSite, RLIMS-P; PMID 17902168]; Dyrk2 [PhosphoSite]
- Phosphorylation at Thr555 by Rock2 [KEA, PhosphoSite, SIGNOR, phosphoELM; PMID 10818093]; Rock2 [SIGNOR; PMID 10818093]; Rock1 [HPRD, KEA, PhosphoSite, SIGNOR; PMID 10818093]; Prkcg [PhosphoSite]; Prkaca [PhosphoSite]

Target: Dpysl2
Identifier: O08553
Protein name: Dihydropyrimidinase-related protein 2